A KEGG organism pathway
Organism: Methanothrix soehngenii (Prokaryotes > Archaea > Methanobacteriota > Methanothrix)
The steps and any description are KEGG's general ones. This genome's genes are matched to them by orthology.

## Reactions
Acetyl-CoA <=> Acetoacetyl-CoA. 2 Acetyl-CoA <=> CoA + Acetoacetyl-CoA (R00238, EC 2.3.1.9). Catalysed by acetyl-CoA C-acetyltransferase: MCON_1082.
Acetoacetyl-CoA + Acetyl-CoA => (S)-3-Hydroxy-3-methylglutaryl-CoA. (S)-3-Hydroxy-3-methylglutaryl-CoA + CoA <=> Acetyl-CoA + H2O + Acetoacetyl-CoA (R01978, EC 2.3.3.10). Catalysed by hydroxymethylglutaryl-CoA synthase: MCON_3359, MCON_1081.
Succinate semialdehyde => Succinate. Succinate semialdehyde + NAD+ + H2O <=> Succinate + NADH + H+ (R00713, EC 1.2.1.16). Catalysed by succinate-semialdehyde dehydrogenase / glutarate-semialdehyde dehydrogenase: gabD (MCON_2755).
Succinate semialdehyde => Succinate. Succinate semialdehyde + NADP+ + H2O <=> Succinate + NADPH + H+ (R00714, EC 1.2.1.16, 1.2.1.79). Catalysed by succinate-semialdehyde dehydrogenase / glutarate-semialdehyde dehydrogenase: gabD.
(R)-Malate <=> Pyruvate. (R)-Malate + NAD+ <=> Pyruvate + CO2 + NADH + H+ (R00215, EC 1.1.1.83). Catalysed by tartrate dehydrogenase/decarboxylase / D-malate dehydrogenase: leuB (MCON_1272).
Pyruvate => (S)-2-Acetolactate. (S)-2-Acetolactate + CO2 <=> 2 Pyruvate (R00226, EC 2.2.1.6). Catalysed by acetolactate synthase I/II/III large subunit: ilvB (MCON_0410); acetolactate synthase I/III small subunit: ilvN (MCON_0411).
(S)-2-Acetolactate => (R)-Acetoin. (S)-2-Acetolactate <=> (R)-Acetoin + CO2 (R02948, EC 4.1.1.5). Catalysed by acetolactate decarboxylase: budA (MCON_0316).
Pyruvate => Acetyl-CoA. 2 Reduced ferredoxin + Acetyl-CoA + CO2 + 2 H+ <=> 2 Oxidized ferredoxin + Pyruvate + CoA (R01196, EC 1.2.7.1, 1.2.7.11). Catalysed by pyruvate ferredoxin oxidoreductase alpha subunit: porA (MCON_1469); pyruvate ferredoxin oxidoreductase beta subunit: porB (MCON_1470); pyruvate ferredoxin oxidoreductase delta subunit: porD (MCON_1468); pyruvate ferredoxin oxidoreductase gamma subunit: vorC (MCON_1467); 2-oxoglutarate/2-oxoacid ferredoxin oxidoreductase subunit alpha: MCON_2658; 2-oxoglutarate/2-oxoacid ferredoxin oxidoreductase subunit beta: korB (MCON_2659).

This pathway is Butanoate metabolism - Methanothrix soehngenii.
KEGG pathway mcj00650
Class: Metabolism > Carbohydrate metabolism
